Organism: Haloarcula vallismortis ATCC 29715. Proteins placed by automatic annotation (unreviewed entries).

Sub-pathway: L-homoserine from L-aspartate
Step 1 of 3: aspartate kinase (EC 2.7.2.4). Genes: C437_14252 (M0J6X1)
  L-aspartate + ATP = 4-phospho-L-aspartate + ADP [RHEA:23776]

Sub-pathway: O-acetyl-L-homoserine from L-homoserine
Step 1 of 1: homoserine O-acetyltransferase (EC 2.3.1.31). Genes: metXA (C437_17697, M0IX76)
  L-homoserine + acetyl-CoA = O-acetyl-L-homoserine + CoA [RHEA:13701]

Not placed at a step:
Other members. Genes: C437_03122 (M0JTK2)

Pathway: L-methionine biosynthesis via de novo pathway (amino-acid biosynthesis) in Haloarcula vallismortis ATCC 29715.
